Citrate cycle (TCA cycle) in Plasmodium yoelii yoelii 17XNL
Subsystem of Path2Models BMID000000141419, a genome-scale metabolic model of Plasmodium yoelii yoelii 17XNL. It holds 24 reactions and 20 genes.
The model assigns no subsystems; reactions are grouped by the KEGG pathway of their KEGG reaction, so a group may be only a fragment of its pathway. Arrows are two-way because the pipeline did not curate directions.

reaction | equation | compartment | EC | gene rule | PMID
MNXR5404_i: oxalosuccinate carboxy-lyase (2-oxoglutarate-forming) | H(+) + oxalatosuccinate(3-) <=> CO(2) + 2-oxoglutarate | intracellular | 1.1.1.41, 1.1.1.42, 4.1.1.- | PY00592 or PY02505 | -
MNXR59171_i: R00621 | 2 H(+) + 2-oxoglutarate + Thiamine diphosphate <=> CO(2) + 3-Carboxy-1-hydroxypropyl-ThPP | intracellular | 1.2.4.2 | PY02421 | -
MNXR59473_i: R03316 | [Dihydrolipoyllysine-residue succinyltransferase] S-succinyldihydrolipoyllysine + Thiamine diphosphate <=> 3-Carboxy-1-hydroxypropyl-ThPP + Enzyme N6-(lipoyl)lysine | intracellular | 1.2.4.2 | PY02421 | -
MNXR59470_i: R03270 | H(+) + [Dihydrolipoyllysine-residue acetyltransferase] S-acetyldihydrolipoyllysine + Thiamine diphosphate <=> 2-Hydroxyethyl-ThPP + Enzyme N6-(lipoyl)lysine | intracellular | 1.2.4.1 | PY00819 or PY07062 or PY00573 or PY04573 or PY04793 | -
MNXR59103_i: pyruvate:thiamin diphosphate acetaldehydetransferase (decarboxylating) | H(+) + H(+) + pyruvate + Thiamine diphosphate <=> CO(2) + 2-Hydroxyethyl-ThPP | intracellular | 1.2.4.1, 2.2.1.6, 4.1.1.1 | PY00819 or PY07062 or PY00573 or PY04573 or PY04793 | -
MNXR4383_i: ATP:oxaloacetate carboxy-lyase (transphosphorylating;phosphoenolpyruvate-forming) | CO(2) + ADP + phosphoenolpyruvate <=> ATP + oxaloacetate | intracellular | 4.1.1.49 | PY01233 or PY00206 | -
MNXR1298_i: acetyl-CoA:oxaloacetate C-acetyltransferase (thioester-hydrolysing) | H2O + acetyl-CoA(4-) + oxaloacetate <=> H(+) + CoA + citrate | intracellular | 2.3.3.1, 2.3.3.3, 4.1.3.7 | PY01660 | -
MNXR443_i: citrate hydro-lyase (cis-aconitate-forming) | H2O + cis-aconitate(3-) <=> citrate | intracellular | 4.2.1.3, 4.2.1.4 | PY00319 | -
MNXR389_i: acetyl-CoA:oxaloacetate C-acetyltransferase [(pro-S)-carboxymethyl-forming, ADP-phosphorylating] | CoA + citrate + ATP <=> acetyl-CoA(4-) + oxaloacetate + ADP + phosphate | intracellular | 2.3.3.8, 4.1.3.6 | PY01660 | -
MNXR15075_i: acetyl-CoA:enzyme N6-(dihydrolipoyl)lysine S-acetyltransferase | dihydrolipoylprotein + acetyl-CoA(4-) <=> CoA + [Dihydrolipoyllysine-residue acetyltransferase] S-acetyldihydrolipoyllysine | intracellular | 2.3.1.12 | PY04573 or PY00573 or PY00819 or PY04793 or PY07062 | -
MNXR56605_i: pyruvate:ferredoxin 2-oxidoreductase (CoA-acetylating) | H(+) + CO(2) + reduced ferredoxin + acetyl-CoA(4-) <=> CoA + oxidized ferredoxin + pyruvate | intracellular | 1.2.7.-, 1.2.7.1 | PY00573 or PY00819 or PY04573 or PY04793 or PY07062 | -
MNXR3972_i: 2-oxoglutarate:ferredoxin oxidoreductase (decarboxylating) | 2 H(+) + CO(2) + 2 reduced ferredoxin + succinyl-CoA(5-) <=> CoA + 2 oxidized ferredoxin + 2-oxoglutarate | intracellular | 1.2.7.3 | PY00573 or PY02421 or PY04793 | -
MNXR31728_i: Isocitrate:NAD+ oxidoreductase (decarboxylating) | NAD(+) + isocitrate(3-) <=> NADH(2-) + CO(2) + 2-oxoglutarate | intracellular | 1.1.1.286, 1.1.1.41 | PY00592 or PY02505 | -
MNXR55831_i: GTP:oxaloacetate carboxy-lyase (adding GTP;phosphoenolpyruvate-forming) | H(+) + oxaloacetate + GTP <=> CO(2) + GDP(2-) + phosphoenolpyruvate | intracellular | 4.1.1.32 | PY00206 or PY01233 | -
MNXR57656_i: ITP:oxaloacetate carboxy-lyase (adding ITP; phosphoenolpyruvate-forming) | H(+) + CO(2) + phosphoenolpyruvate + IDP <=> ITP(3-) + oxaloacetate | intracellular | 4.1.1.32, 4.1.1.49 | PY00206 or PY01233 | -
MNXR59181_i: Succinate:CoA ligase (IDP-forming) | H(+) + phosphate + IDP + succinyl-CoA(5-) <=> CoA + succinate(2-) + ITP(3-) | intracellular | 6.2.1.4 | PY02175 or PY05049 | -
MNXR4958_i: Succinate:CoA ligase (ADP-forming) | ADP + phosphate + succinyl-CoA(5-) <=> CoA + succinate(2-) + ATP | intracellular | 6.2.1.4, 6.2.1.5 | PY02175 or PY05049 | -
MNXR55927_i: Succinate:CoA ligase (GDP-forming) | H(+) + CoA + succinate(2-) + GTP <=> GDP(2-) + phosphate + succinyl-CoA(5-) | intracellular | 6.2.1.4 | PY02175 or PY05049 | -
MNXR15076_i: succinyl-CoA:enzyme N6-(dihydrolipoyl)lysine S-succinyltransferase | dihydrolipoylprotein + succinyl-CoA(5-) <=> CoA + [Dihydrolipoyllysine-residue succinyltransferase] S-succinyldihydrolipoyllysine | intracellular | 2.3.1.61 | PY00573 or PY02421 or PY04793 | -
MNXR35686_i: Succinate:ubiquinone oxidoreductase | succinate(2-) + Ubiquinone <=> Ubiquinol + fumarate(2-) | intracellular | 1.3.5.1 | PY04921 or PY05468 | -
MNXR2338_i: (S)-malate hydro-lyase (fumarate-forming) | H2O + fumarate(2-) <=> (S)-malate | intracellular | 4.2.1.2 | PY05182 | -
MNXR60456_i: enzyme N6-(dihydrolipoyl)lysine:NAD+ oxidoreductase | H(+) + NADH(2-) + Enzyme N6-(lipoyl)lysine <=> dihydrolipoylprotein + NAD(+) | intracellular | 1.8.1.4 | PY00573 or PY04793 or PY02421 or PY00503 or PY03843 or PY05086 or PY00819 or PY04573 or PY07062 | -
MNXR35657_i: Isocitrate:NADP+ oxidoreductase | H(+) + oxalatosuccinate(3-) + NADPH <=> NADP(+) + isocitrate(3-) | intracellular | 1.1.1.42 | PY00592 or PY02505 | -
MNXR30609_i: isocitrate hydro-lyase (cis-aconitate-forming) | H2O + cis-aconitate(3-) <=> isocitrate(3-) | intracellular | 4.2.1.3 | PY00319 | -

Genes: PY00819, PY07062, PY00573, PY04573, PY04793, PY02421, PY00503, PY03843, PY05086, PY01233, PY00206, PY02175, PY05049, PY00592, PY02505, PY04921, PY05468, PY05182, PY00319, PY01660